MapMan bin: Solute transport > carrier-mediated transport > APC superfamily > AAAP family > amino acid transporter (ANT)
Species: Lolium perenne
Database: MapMan bin assignment (PLAZA 5.0)
Identifier: 24.2.3.4.4
Parent bin: Solute transport > carrier-mediated transport > APC superfamily > AAAP family

Genes assigned to this bin (3):
- V3.Lp_chr4_0G2716
- V3.Lp_chr5_0G10744
- V3.Lp_chr6_0G13284
